Acetyl-CoA biosynthesis in Methylocella silvestris BL2

Class: Metabolic intermediate biosynthesis. Proteins placed by automatic annotation (unreviewed entries).

Sub-pathway: acetyl-CoA from acetate
Step 1 of 2: acetate kinase (EC 2.7.2.1). Genes: ackA (Msil_2706, B8ERT0)
  acetate + ATP = acetyl phosphate + ADP [RHEA:11352]
